Organism: Ferrimonas sediminum. Proteins placed by automatic annotation (unreviewed entries).

Member: preQ1 synthase (EC 1.7.1.13). Genes: queF (SAMN04488540_102126, A0A1G8LNZ9)
  7-aminomethyl-7-carbaguanine + 2 NADP(+) = 7-cyano-7-carbaguanine + 2 NADPH + 3 H(+) [RHEA:13409]
Member: tRNA-guanosine(34) preQ1 transglycosylase (EC 2.4.2.29). Genes: tgt (SAMN04488540_104266, A0A1G8QFK3)
  7-aminomethyl-7-carbaguanine + guanosine(34) in tRNA = 7-aminomethyl-7-carbaguanosine(34) in tRNA + guanine [RHEA:24104]
Member: S-adenosylmethionine:tRNA ribosyltransferase-isomerase (EC 2.4.99.17). Genes: queA (SAMN04488540_104267, A0A1G8QDP3)
  7-aminomethyl-7-carbaguanosine(34) in tRNA + S-adenosyl-L-methionine = epoxyqueuosine(34) in tRNA + adenine + L-methionine + 2 H(+) [RHEA:32155]
Member: epoxyqueuosine reductase (EC 1.17.99.6). Genes: queG (SAMN04488540_104213, A0A1G8Q7Q7)
  epoxyqueuosine(34) in tRNA + AH2 = queuosine(34) in tRNA + A + H2O [RHEA:32159]

Pathway: tRNA-queuosine biosynthesis (trna modification) in Ferrimonas sediminum.
